# Cell cycle organisation > DNA replication > preinitiation > MCM replicative DNA helicase complex > component MCM4

Organism: Elaeis guineensis
Source: MapMan bin assignment (PLAZA 5.0)

Genes assigned to this bin (1):
- p5.00_sc00061_p0007

Identifier: 13.2.1.2.3
Parent bin: Cell cycle organisation > DNA replication > preinitiation > MCM replicative DNA helicase complex
